Organism: Pukyongia salina RR4-38, genome GCF_002966125.1 (Bacteroidota); 11 of 21 orthologous groups of one pathway present.

- SUI1, Translation initiation factor 1 (eIF-1/SUI1) (COG0023): C5O00_RS12510 (WP_105217168.1, 108 aa)
- TufA, Translation elongation factor EF-Tu, a GTPase (COG0050): C5O00_RS01445 (WP_105214275.1, 395 aa)
- Pth, Peptidyl-tRNA hydrolase (COG0193; EC 3.1.1.29): C5O00_RS04085 (WP_105215181.1, 210 aa)
  an N-acyl-L-alpha-aminoacyl-tRNA + H2O = an N-acyl-L-amino acid + a tRNA + H(+)
- PrfA, Protein chain release factor RF1 (COG0216): C5O00_RS09300 (WP_105216600.1, 358 aa)
- Efp, Translation elongation factor P (EF-P)/translation initiation factor 5A (eIF-5A) (COG0231): C5O00_RS13090 (WP_105217277.1, 188 aa)
- Tsf, Translation elongation factor EF-Ts (COG0264): C5O00_RS03795 (WP_105217564.1, 321 aa)
- InfC, Translation initiation factor IF-3 (COG0290): C5O00_RS10165 (WP_105216755.1, 163 aa)
- FusA, Translation elongation factor EF-G, a GTPase (COG0480): C5O00_RS02405 (WP_105214621.1, 711 aa), C5O00_RS12630 (WP_105217191.1, 708 aa)
- InfB, Translation initiation factor IF-2, a GTPase (COG0532): C5O00_RS03640 (WP_105215039.1, 888 aa)
- PrfB, Protein chain release factor PrfB (COG1186): C5O00_RS06575 (WP_105215998.1, 134 aa), C5O00_RS13540 (WP_158676872.1, 368 aa)
- PrfC, Peptide chain release factor RF-3 (COG4108): C5O00_RS01375 (WP_105214253.1, 532 aa)
Not found in this genome: InfA (COG0361), SUI2 (COG1093), GCD2 (COG1184), eRF1 (COG1503), GCD7 (COG1601), TIF6 (COG1976), EFB1 (COG2092), SelB (COG3276), TEF1 (COG5256), GCD11 (COG5257)

Pathway or system: Translation factors.
